Organism: Actinotalea bogoriensis 69B4 = DSM 16987. Proteins placed by automatic annotation (unreviewed entries).

Sub-pathway: L-valine from pyruvate
Step 1 of 4: acetolactate synthase (EC 2.2.1.6). Genes: N869_12600 (A0A0A0C2J2), N869_12595 (A0A0A0C2J3)
  2 pyruvate + H(+) = (2S)-2-acetolactate + CO2 [RHEA:25249]
Step 2 of 4: ketol-acid reductoisomerase (NADP(+)) (EC 1.1.1.86); ketol-acid reductoisomerase [NAD(P)(+)] (EC 1.1.1.383). Genes: ilvC (N869_12590, A0A0A0C4W4)
  (2R)-2,3-dihydroxy-3-methylbutanoate + NADP(+) = (2S)-2-acetolactate + NADPH + H(+) [RHEA:22068]
  (2R,3R)-2,3-dihydroxy-3-methylpentanoate + NADP(+) = (S)-2-ethyl-2-hydroxy-3-oxobutanoate + NADPH + H(+) [RHEA:13493]
Step 3 of 4: dihydroxy-acid dehydratase (EC 4.2.1.9). Genes: ilvD (N869_12605, A0A0A0C316)
  (2R,3R)-2,3-dihydroxy-3-methylpentanoate = (S)-3-methyl-2-oxopentanoate + H2O [RHEA:27694]
  (2R)-2,3-dihydroxy-3-methylbutanoate = 3-methyl-2-oxobutanoate + H2O [RHEA:24809]
Step 4 of 4: branched-chain-amino-acid transaminase (EC 2.6.1.42). Genes: N869_12575 (A0A0A0C2I7)
  L-leucine + 2-oxoglutarate = 4-methyl-2-oxopentanoate + L-glutamate [RHEA:18321]
  L-valine + 2-oxoglutarate = 3-methyl-2-oxobutanoate + L-glutamate [RHEA:24813]
  L-isoleucine + 2-oxoglutarate = (S)-3-methyl-2-oxopentanoate + L-glutamate [RHEA:24801]

Pathway: L-valine biosynthesis (amino-acid biosynthesis) in Actinotalea bogoriensis 69B4 = DSM 16987.
